Organism: Afipia broomeae ATCC 49717. Proteins placed by automatic annotation (unreviewed entries).

Member: 3-hydroxyisobutyrate dehydrogenase (EC 1.1.1.31). Genes: HMPREF9695_01478 (K8PA80)
  3-hydroxy-2-methylpropanoate + NAD(+) = 2-methyl-3-oxopropanoate + NADH + H(+) [RHEA:17681]

Pathway: L-valine degradation (amino-acid degradation) in Afipia broomeae ATCC 49717.
